Organism: Aspergillus violaceofuscus CBS 115571. Proteins placed by automatic annotation (unreviewed entries).

Member: tRNA (guanine(46)-N(7))-methyltransferase (EC 2.1.1.33). Genes: TRM8 (BO99DRAFT_374859, A0A2V5HPL7)
  guanosine(46) in tRNA + S-adenosyl-L-methionine = N(7)-methylguanosine(46) in tRNA + S-adenosyl-L-homocysteine [RHEA:42708]
Other members. Genes: BO99DRAFT_445353 (A0A2V5HXC5)

Pathway: N(7)-methylguanine-tRNA biosynthesis (trna modification) in Aspergillus violaceofuscus CBS 115571.
